Organism: Lonicera japonica
Source: MapMan bin assignment (PLAZA 5.0)

Genes assigned to this bin (1):
- Lj9A421T102

MapMan bin: Protein translocation > peroxisome > PEX19 insertion system > membrane anchor component PEX3
Identifier: 23.4.2.2
Parent bin: Protein translocation > peroxisome > PEX19 insertion system
